Organism: Arcobacter nitrofigilis DSM 7299. Proteins placed by automatic annotation (unreviewed entries).

Sub-pathway: L-isoleucine from 2-oxobutanoate
Step 1 of 4: acetolactate synthase (EC 2.2.1.6). Genes: Arnit_1783 (D5V1K3), Arnit_1784 (D5V1K4)
  2 pyruvate + H(+) = (2S)-2-acetolactate + CO2 [RHEA:25249]
Step 2 of 4: ketol-acid reductoisomerase (NADP(+)) (EC 1.1.1.86); ketol-acid reductoisomerase [NAD(P)(+)] (EC 1.1.1.383). Genes: ilvC (Arnit_2836, D5V764)
  (2R)-2,3-dihydroxy-3-methylbutanoate + NADP(+) = (2S)-2-acetolactate + NADPH + H(+) [RHEA:22068]
  (2R,3R)-2,3-dihydroxy-3-methylpentanoate + NADP(+) = (S)-2-ethyl-2-hydroxy-3-oxobutanoate + NADPH + H(+) [RHEA:13493]
Step 3 of 4: dihydroxy-acid dehydratase (EC 4.2.1.9). Genes: ilvD (Arnit_2577, D5V6F5)
  (2R,3R)-2,3-dihydroxy-3-methylpentanoate = (S)-3-methyl-2-oxopentanoate + H2O [RHEA:27694]
  (2R)-2,3-dihydroxy-3-methylbutanoate = 3-methyl-2-oxobutanoate + H2O [RHEA:24809]
Step 4 of 4: branched-chain-amino-acid transaminase (EC 2.6.1.42). Genes: ilvE (Arnit_0257, D5V4W1)
  L-valine + 2-oxoglutarate = 3-methyl-2-oxobutanoate + L-glutamate [RHEA:24813]
  L-leucine + 2-oxoglutarate = 4-methyl-2-oxopentanoate + L-glutamate [RHEA:18321]
  L-isoleucine + 2-oxoglutarate = (S)-3-methyl-2-oxopentanoate + L-glutamate [RHEA:24801]

Pathway: L-isoleucine biosynthesis (amino-acid biosynthesis) in Arcobacter nitrofigilis DSM 7299.
